A KEGG organism pathway
Organism: Ceratitis capitata (Mediterranean fruit fly) (Eukaryotes > Animals > Insects > Diptera)
Projected from a reference pathway through KEGG orthologs, so not all of it need apply to this organism.
Only part of this genome's gene assignments is listed here.

Interactions and regulation (reference wiring, genes placed by orthology)
  Key: -> activation, -| inhibition, => induced expression, =| repressed expression, --- binding, -+- dissociation, ..> indirect effect, -/- lost interaction, ... state change.
  babo phosphorylates Smox
  EndoA/EndoB --- Egfr/101451533 [FGFR2]/101456194 [IGF1R]
  the complex of lqf + Eps-15 --- Egfr/101451533 [FGFR2]/101456194 [IGF1R]
  Nedd4 group (Nedd4, Traf6, elgi, Smurf, Su(dx)) ubiquitinates Egfr/101451533 [FGFR2]/101456194 [IGF1R]
  Src64B phosphorylates 110117610 [CAV3]
  Vps45 --- Rbsn-5
  Rbsn-5 --- Past1
  Past1 --- Rip11
  Rip11 --- Rab11
  Vps60 --- Vps4
  Vps4 --- Vta1
  101459455 [CHMP7] --- shrb
  shrb --- ALiX
  Chmp1 --- the complex of Vps4 + Vta1; Vps2/CHMP2B
  Hrs --- Stam
  Mvb12 --- ALiX

Genes
  PIP5K59B (101454153): phosphatidylinositol 4-phosphate 5-kinase type-1 alpha isoform X1 [K00889; EC 2.7.1.68]
  sktl (101458751): phosphatidylinositol 4-phosphate 5-kinase type-1 alpha [K00889; EC 2.7.1.68]
  Gprk1 (101454248): G protein-coupled receptor kinase 1 [K00910; EC 2.7.11.15]
  Pld (101463550): phospholipase D2 isoform X1 [K01115; EC 3.1.4.4]
  shi (101463232): dynamin isoform X1 [K01528; EC 3.6.5.5]
  Traf6 (101456087): TNF receptor-associated factor 6 [K03175; EC 2.3.2.27]
  101449911: heat shock protein 70 [K03283]
  101450095: heat shock protein 70-like [K03283]
  Hsc70-4 (101453177): heat shock 70 kDa protein cognate 4 [K03283]
  Hsc70-1 (101454136): heat shock 70 kDa protein cognate 1 [K03283]
  101454293: heat shock protein 68 [K03283]
  101454650: heat shock protein 68-like [K03283]
  Hsc70-2 (101459370): heat shock 70 kDa protein cognate 2 [K03283]
  baz (101463069): partitioning defective protein 3 [K04237]
  Egfr (101448716): epidermal growth factor receptor [K04361; EC 2.7.10.1]
  Cdc42 (101463272): cdc42 homolog [K04393]
  krz (101456619): beta-arrestin-1 [K04439]
  Rho1 (101451480): ras-like GTP-binding protein Rho1 [K04513]
  Chc (101449754): clathrin heavy chain [K04646]
  babo (101448586): TGF-beta receptor type-1 isoform X2 [K04674; EC 2.7.11.30]
  Smurf (101457103): E3 ubiquitin-protein ligase Smurf1 [K04678; EC 2.3.2.26]
  Sara (101462734): MAD, mothers against decapentaplegic interacting protein [K04679]
  Stam (101459009): signal transducing adapter molecule 1 [K04705]
  101456194: insulin-like receptor [K05087; EC 2.7.10.1]
  101451533: fibroblast growth factor receptor homolog 1 [K05093; EC 2.7.10.1]
  Su(dx) (101458764): E3 ubiquitin-protein ligase Su(dx) [K05633; EC 2.3.2.26]
  Src64B (101463498): tyrosine-protein kinase Src64B [K05704; EC 2.7.10.2]
  Arpc5 (101449826): actin-related protein 2/3 complex subunit 5-like protein [K05754]
  Arpc4 (101462704): actin-related protein 2/3 complex subunit 4 [K05755]
  Arpc3A (105664426): actin-related protein 2/3 complex subunit 3 [K05756]
  Arpc1 (101454355): actin-related protein 2/3 complex subunit 1A [K05757]
  Arpc2 (101451786): actin-related protein 2/3 complex subunit 2 [K05758]
  aPKC (101458667): uncharacterized protein LOC101458667 isoform X1 [K06069; EC 2.7.11.13]
  par-6 (101460596): partitioning defective protein 6 [K06093]
  Rab35 (101450289): ras-related protein Rab-35 [K07876]
  Rab5 (101452696): ras-related protein Rab-5B [K07888]
  Rab7 (101463286): ras-related protein rab7 [K07897; EC 3.6.5.2]
  Rab8 (101450306): ras-related protein Rab-8A [K07901]
  Rab10 (101459498): ras-related protein Rab-10 [K07903]
  Rab11 (101452267): ras-related protein Rab-11A [K07904]
  Arf79F (101458887): ADP-ribosylation factor 1 [K07937]
  105665021: ADP-ribosylation factor-like [K07937]
  105665042: ADP-ribosylation factor 4 [K07937]
  Arf102F (101454075): ADP-ribosylation factor 2 [K07939]
  Arf51F (101454103): ADP-ribosylation factor 6 [K07941]
  Gprk2 (101452366): G protein-coupled receptor kinase 2 isoform X1 [K08291; EC 2.7.11.16]
  cpa (101456687): F-actin-capping protein subunit alpha [K10364]
  cpb (101454872): F-actin-capping protein subunit beta [K10365]
  Khc (101455586): kinesin heavy chain [K10396; EC 5.6.1.3]
  Nedd4 (101454571): E3 ubiquitin-protein ligase Nedd-4 isoform X1 [K10591; EC 2.3.2.26]
  EndoA (101456592): endophilin-A [K11247]
  EndoB (101461653): endophilin-B1 isoform X3 [K11248]
  AP-2alpha (101448953): AP-2 complex subunit alpha [K11824]
  AP-2mu (101452663): AP-2 complex subunit mu [K11826]
  AP-2sigma (101449959): AP-2 complex subunit sigma [K11827]
  Usp8 (101454030): ubiquitin carboxyl-terminal hydrolase 8 isoform X1 [K11839; EC 3.4.19.12]
  101453595: STAM-binding protein isoform X2 [K11866; EC 3.4.19.12]
  elgi (101457419): E3 ubiquitin-protein ligase NRDP1 [K11981; EC 2.3.2.27]
  Hrs (101448698): hepatocyte growth factor-regulated tyrosine kinase substrate [K12182]
  TSG101 (101458608): tumor susceptibility gene 101 protein isoform X1 [K12183]
  Vps28 (101460098): vacuolar protein sorting-associated protein 28 homolog [K12184]
  Vsp37A (101455911): vacuolar protein sorting-associated protein 37A [K12185]
  Vps37B (101461591): vacuolar protein sorting-associated protein 37B [K12185]
  Mvb12 (105664437): multivesicular body subunit 12A [K12186]
  lsn (101460988): vacuolar-sorting protein SNF8 [K12188]
  Vps25 (105664490): vacuolar protein-sorting-associated protein 25 [K12189]
  Vps36 (101453956): vacuolar protein-sorting-associated protein 36 [K12190]
  Vps2 (101452630): charged multivesicular body protein 2a [K12191]
  CHMP2B (101456630): charged multivesicular body protein 2b-B [K12192]
  Vps24 (101449713): charged multivesicular body protein 3 [K12193]
  shrb (101448825): charged multivesicular body protein 4b [K12194]
  Vps20 (101461593): charged multivesicular body protein 6-A [K12195]
  Vps4 (101451106): vacuolar protein sorting-associated protein 4B [K12196]
  Chmp1 (101456304): charged multivesicular body protein 1b [K12197]
  Vps60 (101456125): charged multivesicular body protein 5 [K12198]
  Vta1 (101451309): vacuolar protein sorting-associated protein VTA1 homolog [K12199]
  ALiX (101458116): programmed cell death 6-interacting protein [K12200]
  lqf (101456565): putative uncharacterized protein DDB_G0277255 isoform X4 [K12471]
  Eps-15 (101456067): epidermal growth factor receptor substrate 15-like 1 isoform X1 [K12472]
  Dab (101449423): protein disabled isoform X1 [K12475]
  Vps45 (101456920): vacuolar protein sorting-associated protein 45 [K12479]
  Rbpn-5 (101457885): rab GTPase-binding effector protein 1 [K12480]
  Rbsn-5 (101462767): rabenosyn-5 [K12481]
  101452982: RUN and FYVE domain-containing protein 2 isoform X5 [K12482]
  Past1 (101456183): EH domain-containing protein 3 isoform X1 [K12483]
  Rip11 (101456419): rab11 family-interacting protein 1 [K12484]
  111591834: probable cyclin-dependent serine/threonine-protein kinase DDB_G0292550 [K12485]
  101463088: stromal membrane-associated protein 1 [K12486]
  Git (101459430): ARF GTPase-activating protein GIT2 [K12487]
  Asap (101452567): arfGAP with SH3 domain, ANK repeat and PH domain-containing protein isoform X2 [K12488]
  CenB1A (101453879): arf-GAP with coiled-coil, ANK repeat and PH domain-containing protein 2 isoform X1 [K12489]
  CenG1A (101460944): centaurin-gamma-1A isoform X2 [K12491]
  ArfGAP1 (101449400): ADP-ribosylation factor GTPase-activating protein 1 isoform X1 [K12492]
  ArfGAP3 (101452102): ADP-ribosylation factor GTPase-activating protein 2 isoform X1 [K12493]
  Efa6 (101457048): uncharacterized protein LOC101457048 isoform X1 [K12494]
  siz (101454088): uncharacterized protein LOC101454088 isoform X1 [K12495]
  Amph (101448342): myc box-dependent-interacting protein 1 isoform X2 [K12562]
  110117610: uncharacterized protein LOC110117610 isoform X1 [K12959]
  101459455: charged multivesicular body protein 7 [K15053]
  Arp2 (101460082): actin-related protein 2 isoform X1 [K17260]
  Snx1 (101452069): sorting nexin-2 isoform X2 [K17917]
  Snx3 (101461696): sorting nexin-12 [K17918]
  Snx6 (101463374): sorting nexin-6 isoform X1 [K17920]
  step (101450718): uncharacterized protein LOC101450718 isoform X1 [K18441]
  Sec71 (101460898): brefeldin A-inhibited guanine nucleotide-exchange protein 1 [K18442]
  garz (101462382): Golgi-specific brefeldin A-resistance guanine nucleotide exchange factor 1 isoform X1 [K18443]
  wash (101463216): WASH complex subunit 1 [K18461]
  FAM21 (101463282): WASH complex subunit 2 [K18462]
  CCDC53 (101458195): WASH complex subunit 3 isoform X1 [K18463]
  Strump (101449227): WASH complex subunit homolog 5 [K18464]
  SWIP (101461532): WASH complex subunit 4 [K18465]
  Vps26 (101456979): vacuolar protein sorting-associated protein 26B-like [K18466]
  Vps29 (101451206): vacuolar protein sorting-associated protein 29 [K18467]
  Vps35 (101462191): vacuolar protein sorting-associated protein 35 isoform X1 [K18468]
  Arp3 (101461613): actin-related protein 3 [K18584]
  spartin (101456403): spartin [K19366]
  Ist1 (101456271): vacuolar protein sorting-associated protein IST1 [K19476]
  Smox (101457547): mothers against decapentaplegic homolog 3 [K23605]
  WASp (101453687): neural Wiskott-Aldrich syndrome protein isoform X1 [K23612]

This pathway is Endocytosis - Ceratitis capitata (Mediterranean fruit fly).
KEGG pathway ccat04144
Class: Cellular Processes > Transport and catabolism
